Organism: Cryobacterium lyxosi. Proteins placed by automatic annotation (unreviewed entries).

Other members. Genes: rfbD (E3T27_00385, A0A4R8ZIY4)

Pathway: dTDP-L-rhamnose biosynthesis (carbohydrate biosynthesis) in Cryobacterium lyxosi.
